Organism: Thermothielavioides terrestris NRRL 8126. Proteins placed by automatic annotation (unreviewed entries).

Sub-pathway: L-homoserine from L-aspartate
Step 2 of 3: aspartate-semialdehyde dehydrogenase (EC 1.2.1.11). Genes: THITE_2112880 (G2R0Y0)
  L-aspartate 4-semialdehyde + phosphate + NADP(+) = 4-phospho-L-aspartate + NADPH + H(+) [RHEA:24284]
Step 3 of 3: homoserine dehydrogenase (EC 1.1.1.3). Genes: THITE_2109840 (G2QY14)
  L-homoserine + NADP(+) = L-aspartate 4-semialdehyde + NADPH + H(+) [RHEA:15761]

Not placed at a step:
Other members. Genes: THITE_2118763 (G2RAV6)

Pathway: L-methionine biosynthesis via de novo pathway (amino-acid biosynthesis) in Thermothielavioides terrestris NRRL 8126.
